Fatty acid biosynthesis in Phalacrocorax carbo

Class: Lipid metabolism. Proteins placed by automatic annotation (unreviewed entries).

Member: 3-hydroxyacyl-[acyl-carrier-protein] dehydratase (EC 4.2.1.59); 3-oxoacyl-[acyl-carrier-protein] reductase (EC 1.1.1.100); beta-ketoacyl-[acyl-carrier-protein] synthase I (EC 2.3.1.41); [acyl-carrier-protein] S-malonyltransferase (EC 2.3.1.39); enoyl-[acyl-carrier-protein] reductase (NADPH, Re-specific) (EC 1.3.1.39); enoyl-[acyl-carrier-protein] reductase (EC 1.3.1.104); oleoyl-[acyl-carrier-protein] hydrolase (EC 3.1.2.14); [acyl-carrier-protein] S-acetyltransferase (EC 2.3.1.38). Genes: N336_10106 (A0A093QJT9)
  a (3R)-hydroxyacyl-[ACP] = a (2E)-enoyl-[ACP] + H2O [RHEA:13097]
  (3R)-hydroxydecanoyl-[ACP] = (2E)-decenoyl-[ACP] + H2O [RHEA:41860]
  a (3R)-hydroxyacyl-[ACP] + NADP(+) = a 3-oxoacyl-[ACP] + NADPH + H(+) [RHEA:17397]
  a fatty acyl-[ACP] + malonyl-[ACP] + H(+) = a 3-oxoacyl-[ACP] + holo-[ACP] + CO2 [RHEA:22836]
  holo-[ACP] + malonyl-CoA = malonyl-[ACP] + CoA [RHEA:41792]
  octanoyl-[ACP] + malonyl-[ACP] + H(+) = 3-oxodecanoyl-[ACP] + holo-[ACP] + CO2 [RHEA:41852]
  tetradecanoyl-[ACP] + malonyl-[ACP] + H(+) = 3-oxohexadecanoyl-[ACP] + holo-[ACP] + CO2 [RHEA:41900]
  decanoyl-[ACP] + malonyl-[ACP] + H(+) = 3-oxododecanoyl-[ACP] + holo-[ACP] + CO2 [RHEA:41868]
  dodecanoyl-[ACP] + malonyl-[ACP] + H(+) = 3-oxotetradecanoyl-[ACP] + holo-[ACP] + CO2 [RHEA:41884]
  hexanoyl-[ACP] + malonyl-[ACP] + H(+) = 3-oxooctanoyl-[ACP] + holo-[ACP] + CO2 [RHEA:41836]
  butanoyl-[ACP] + malonyl-[ACP] + H(+) = 3-oxohexanoyl-[ACP] + holo-[ACP] + CO2 [RHEA:41820]
  a 2,3-saturated acyl-[ACP] + NADP(+) = a (2E)-enoyl-[ACP] + NADPH + H(+) [RHEA:22564]
  (3R)-hydroxyhexadecanoyl-[ACP] = (2E)-hexadecenoyl-[ACP] + H2O [RHEA:41908]
  3-oxooctanoyl-[ACP] + NADPH + H(+) = (3R)-hydroxyoctanoyl-[ACP] + NADP(+) [RHEA:41840]
  (2E)-butenoyl-[ACP] + NADPH + H(+) = butanoyl-[ACP] + NADP(+) [RHEA:41812]
  (3R)-hydroxydodecanoyl-[ACP] = (2E)-dodecenoyl-[ACP] + H2O [RHEA:41876]
  3-oxohexanoyl-[ACP] + NADPH + H(+) = (3R)-hydroxyhexanoyl-[ACP] + NADP(+) [RHEA:41824]
  hexadecanoyl-[ACP] + malonyl-[ACP] + H(+) = 3-oxooctadecanoyl-[ACP] + holo-[ACP] + CO2 [RHEA:41916]
  (3R)-hydroxyhexanoyl-[ACP] = (2E)-hexenoyl-[ACP] + H2O [RHEA:41828]
  3-oxodecanoyl-[ACP] + NADPH + H(+) = (3R)-hydroxydecanoyl-[ACP] + NADP(+) [RHEA:41856]
  (3R)-hydroxytetradecanoyl-[ACP] = (2E)-tetradecenoyl-[ACP] + H2O [RHEA:41892]
  3-oxobutanoyl-[ACP] + NADPH + H(+) = (3R)-hydroxybutanoyl-[ACP] + NADP(+) [RHEA:41804]
  (3R)-hydroxybutanoyl-[ACP] = (2E)-butenoyl-[ACP] + H2O [RHEA:41808]
  (3R)-hydroxyoctanoyl-[ACP] = (2E)-octenoyl-[ACP] + H2O [RHEA:41844]
  3-oxohexadecanoyl-[ACP] + NADPH + H(+) = (3R)-hydroxyhexadecanoyl-[ACP] + NADP(+) [RHEA:41904]
  3-oxododecanoyl-[ACP] + NADPH + H(+) = (3R)-hydroxydodecanoyl-[ACP] + NADP(+) [RHEA:41872]
  (2E)-octenoyl-[ACP] + NADPH + H(+) = octanoyl-[ACP] + NADP(+) [RHEA:41848]
  (3R)-hydroxyoctadecanoyl-[ACP] = (2E)-octadecenoyl-[ACP] + H2O [RHEA:41924]
  (2E)-tetradecenoyl-[ACP] + NADPH + H(+) = tetradecanoyl-[ACP] + NADP(+) [RHEA:41896]
  acetyl-[ACP] + malonyl-[ACP] + H(+) = 3-oxobutanoyl-[ACP] + holo-[ACP] + CO2 [RHEA:41800]
  3-oxotetradecanoyl-[ACP] + NADPH + H(+) = (3R)-hydroxytetradecanoyl-[ACP] + NADP(+) [RHEA:41888]
  (2E)-decenoyl-[ACP] + NADPH + H(+) = decanoyl-[ACP] + NADP(+) [RHEA:41864]
  (2E)-dodecenoyl-[ACP] + NADPH + H(+) = dodecanoyl-[ACP] + NADP(+) [RHEA:41880]
  3-oxooctadecanoyl-[ACP] + NADPH + H(+) = (3R)-hydroxyoctadecanoyl-[ACP] + NADP(+) [RHEA:41920]
  tetradecanoyl-[ACP] + H2O = tetradecanoate + holo-[ACP] + H(+) [RHEA:30123]
  hexadecanoyl-[ACP] + H2O = hexadecanoate + holo-[ACP] + H(+) [RHEA:41932]
  holo-[ACP] + acetyl-CoA = acetyl-[ACP] + CoA [RHEA:41788]
  (2E)-hexenoyl-[ACP] + NADPH + H(+) = hexanoyl-[ACP] + NADP(+) [RHEA:41832]
  (2E)-hexadecenoyl-[ACP] + NADPH + H(+) = hexadecanoyl-[ACP] + NADP(+) [RHEA:41912]
  (2E)-octadecenoyl-[ACP] + NADPH + H(+) = octadecanoyl-[ACP] + NADP(+) [RHEA:41928]
Member: very-long-chain 3-oxoacyl-CoA synthase (EC 2.3.1.199). Genes: ELOVL7 (N336_06756, A0A093QY63)
  a very-long-chain acyl-CoA + malonyl-CoA + H(+) = a very-long-chain 3-oxoacyl-CoA + CO2 + CoA [RHEA:32727]
Member: [acyl-carrier-protein] S-malonyltransferase (EC 2.3.1.39). Genes: N336_03533 (A0A093QXL4), N336_11513 (A0A093RFH3)
  holo-[ACP] + malonyl-CoA = malonyl-[ACP] + CoA [RHEA:41792]
Member: very-long-chain (3R)-3-hydroxyacyl-CoA dehydratase (EC 4.2.1.134). Genes: N336_08848 (A0A093PPY1), N336_07270 (A0A093Q3B1)
  a very-long-chain (3R)-3-hydroxyacyl-CoA = a very-long-chain (2E)-enoyl-CoA + H2O [RHEA:45812]
  (3R)-hydroxyhexadecanoyl-CoA = (2E)-hexadecenoyl-CoA + H2O [RHEA:39159]
